UDP-alpha-D-xylose biosynthesis in Planobispora rosea

Class: Nucleotide-sugar biosynthesis. Proteins placed by automatic annotation (unreviewed entries).

Other members. Genes: Pro02_51160 (A0A8J3S3Y1)
